Predicted complex BRWD1-MDC1-PHIP
Organism: Homo sapiens
Complex Portal accession: CPX-11856

Components:
- MDC1 (Mediator of DNA damage checkpoint protein 1, UniProt Q14676)
- PHIP (PH-interacting protein, UniProt Q8WWQ0)
- BRWD1 (Bromodomain and WD repeat-containing protein 1, UniProt Q9NSI6)

hu.MAP: huMAP3_12288.1
Evidence: machine learning method evidence used in automatic assertion (ECO:0008004)